Organism: Coffea canephora
Source: MapMan bin assignment (PLAZA 5.0)

Genes assigned to this bin (2):
- Cc06_g21200
- Cc07_g20600

MapMan bin: Multi-process regulation > Programmed Cell Death (PCD) system > vacuole-mediated cell death > metacaspase-like regulator (MCP2)
Identifier: 27.2.4.3
Parent bin: Multi-process regulation > Programmed Cell Death (PCD) system > vacuole-mediated cell death
